Coenzyme A biosynthesis in Paenibacillus bovis

Class: Cofactor biosynthesis. Proteins placed by automatic annotation (unreviewed entries).

Sub-pathway: CoA from (R)-pantothenate
Step 1 of 5: pantothenate kinase (EC 2.7.1.33). Genes: coaX (AR543_03130, A0A172ZBY5), coaA (AR543_13640, A0A172ZH28)
  (R)-pantothenate + ATP = (R)-4'-phosphopantothenate + ADP + H(+) [RHEA:16373]
Step 3 of 5: phosphopantothenoylcysteine decarboxylase (EC 4.1.1.36); phosphopantothenate--cysteine ligase (CTP) (EC 6.3.2.5). Genes: coaBC (AR543_17435, A0A172ZJ01)
  N-[(R)-4-phosphopantothenoyl]-L-cysteine + H(+) = (R)-4'-phosphopantetheine + CO2 [RHEA:16793]
  (R)-4'-phosphopantothenate + L-cysteine + CTP = N-[(R)-4-phosphopantothenoyl]-L-cysteine + CMP + diphosphate + H(+) [RHEA:19397]
Step 4 of 5: pantetheine-phosphate adenylyltransferase (EC 2.7.7.3). Genes: coaD (AR543_10980, A0A172ZFN2)
  (R)-4'-phosphopantetheine + ATP + H(+) = 3'-dephospho-CoA + diphosphate [RHEA:19801]
Step 5 of 5: dephospho-CoA kinase (EC 2.7.1.24). Genes: coaE (AR543_09930, A0A172ZF64)
  3'-dephospho-CoA + ATP = ADP + CoA + H(+) [RHEA:18245]
